MapMan bin: Protein translocation > chloroplast > outer envelope insertion system
Species: Oryza sativa Kitaake
Database: MapMan bin assignment (PLAZA 5.0)
Identifier: 23.1.1
Parent bin: Protein translocation > chloroplast
Child terms with annotated genes: Protein translocation > chloroplast > outer envelope insertion system > chaperone (AKR2) (3)

Protein translocation > chloroplast > outer envelope insertion system > chaperone (AKR2) (3):
OsKitaake03g417100, OsKitaake08g233000, OsKitaake09g162200
